A KEGG organism pathway
Organism: Phnomibacter ginsenosidimutans (Prokaryotes > Bacteria > Bacteroidota > Phnomibacter)
Derived from the reference map by orthology, which does not show that the pathway is active here.
Only part of this genome's gene assignments is listed here.

[Reaction sequence 1 (genes listed for only part of it)]
(1) Propanoyl-CoA => (S)-Methylmalonyl-CoA. Reaction R01859.
(2) (S)-Methylmalonyl-CoA <=> (R)-Methylmalonyl-CoA. (R)-Methylmalonyl-CoA <=> (S)-Methylmalonyl-CoA (R02765, EC 5.1.99.1). Catalysed by methylmalonyl-CoA/ethylmalonyl-CoA epimerase: mce (GLV81_15020).
(3) (R)-Methylmalonyl-CoA <=> Succinyl-CoA (R00833, EC 5.4.99.2). Catalysed by methylmalonyl-CoA mutase, N-terminal domain: GLV81_08620; methylmalonyl-CoA mutase, C-terminal domain: GLV81_05420.

[Further reactions]
* L-Leucine <=> 4-Methyl-2-oxopentanoate. L-Leucine + 2-Oxoglutarate <=> 4-Methyl-2-oxopentanoate + L-Glutamate (R01090, EC 2.6.1.42). Catalysed by branched-chain amino acid aminotransferase: GLV81_11960, GLV81_13975, GLV81_15205.
* 4-Methyl-2-oxopentanoate + Thiamin diphosphate => 3-Methyl-1-hydroxybutyl-ThPP. 4-Methyl-2-oxopentanoate + Thiamin diphosphate <=> 3-Methyl-1-hydroxybutyl-ThPP + CO2 (R07601, EC 1.2.4.4). Catalysed by 2-oxoisovalerate dehydrogenase E1 component: GLV81_16135.
* 3-Methyl-1-hydroxybutyl-ThPP + Enzyme N6-(lipoyl)lysine <=> [Dihydrolipoyllysine-residue (2-methylpropanoyl)transferase] S-(3-methylbutanoyl)dihydrolipoyllysine + Thiamin diphosphate (R07602, EC 1.2.4.4). Catalysed by 2-oxoisovalerate dehydrogenase E1 component: GLV81_16135.
* 3-Methylcrotonyl-CoA => 3-Methylglutaconyl-CoA. ATP + 3-Methylcrotonyl-CoA + HCO3- <=> ADP + Orthophosphate + 3-Methylglutaconyl-CoA (R04138, EC 6.4.1.4). Catalysed by 3-methylcrotonyl-CoA carboxylase beta subunit: GLV81_07070.
* (S)-3-Hydroxy-3-methylglutaryl-CoA => Acetoacetate. (S)-3-Hydroxy-3-methylglutaryl-CoA <=> Acetyl-CoA + Acetoacetate (R01360, EC 4.1.3.4). Catalysed by hydroxymethylglutaryl-CoA lyase: GLV81_04655.
* 3-Methyl-2-oxobutanoic acid + Thiamin diphosphate => 2-Methyl-1-hydroxypropyl-ThPP. 3-Methyl-2-oxobutanoic acid + Thiamin diphosphate <=> 2-Methyl-1-hydroxypropyl-ThPP + CO2 (R07599, EC 1.2.4.4). Catalysed by 2-oxoisovalerate dehydrogenase E1 component: GLV81_16135.
* 2-Methyl-1-hydroxypropyl-ThPP + Enzyme N6-(lipoyl)lysine <=> [Dihydrolipoyllysine-residue (2-methylpropanoyl)transferase] S-(2-methylpropanoyl)dihydrolipoyllysine + Thiamin diphosphate (R07600, EC 1.2.4.4). Catalysed by 2-oxoisovalerate dehydrogenase E1 component: GLV81_16135.
* (S)-3-Methyl-2-oxopentanoic acid + Thiamin diphosphate => 2-Methyl-1-hydroxybutyl-ThPP. (S)-3-Methyl-2-oxopentanoic acid + Thiamin diphosphate <=> 2-Methyl-1-hydroxybutyl-ThPP + CO2 (R07603, EC 1.2.4.4). Catalysed by 2-oxoisovalerate dehydrogenase E1 component: GLV81_16135.
* Enzyme N6-(lipoyl)lysine + 2-Methyl-1-hydroxybutyl-ThPP => [Dihydrolipoyllysine-residue (2-methylpropanoyl)transferase] S-(2-methylbutanoyl)dihydrolipoyllysine + Thiamin diphosphate. 2-Methyl-1-hydroxybutyl-ThPP + Enzyme N6-(lipoyl)lysine <=> [Dihydrolipoyllysine-residue (2-methylpropanoyl)transferase] S-(2-methylbutanoyl)dihydrolipoyllysine + Thiamin diphosphate (R07604, EC 1.2.4.4). Catalysed by 2-oxoisovalerate dehydrogenase E1 component: GLV81_16135.
* 2-Methylacetoacetyl-CoA => Propanoyl-CoA + Acetyl-CoA. Propanoyl-CoA + Acetyl-CoA <=> CoA + 2-Methylacetoacetyl-CoA (R00927, EC 2.3.1.16). Catalysed by acetyl-CoA acyltransferase: GLV81_01400.
* Acetyl-CoA <=> Acetoacetyl-CoA. 2 Acetyl-CoA <=> CoA + Acetoacetyl-CoA (R00238, EC 2.3.1.16, 2.3.1.9). Catalysed by acetyl-CoA C-acetyltransferase: GLV81_13490; acetyl-CoA acyltransferase: GLV81_01400.
* (S)-Methylmalonate semialdehyde => Methylmalonate. (S)-Methylmalonate semialdehyde + NAD+ + H2O <=> Methylmalonate + NADH + H+ (R03869, EC 1.2.1.3). Catalysed by aldehyde dehydrogenase (NAD+): GLV81_18155.
* Acetoacetate <=> Acetoacetyl-CoA. Succinyl-CoA + Acetoacetate <=> Succinate + Acetoacetyl-CoA (R00410, EC 2.8.3.5). Catalysed by 3-oxoacid CoA-transferase subunit A: GLV81_15215; 3-oxoacid CoA-transferase subunit B: GLV81_15210.
* L-Valine <=> 3-Methyl-2-oxobutanoic acid. L-Valine + 2-Oxoglutarate <=> 3-Methyl-2-oxobutanoic acid + L-Glutamate (R01214, EC 2.6.1.42). Catalysed by branched-chain amino acid aminotransferase: GLV81_11960, GLV81_13975, GLV81_15205.
* L-Isoleucine <=> (S)-3-Methyl-2-oxopentanoic acid. L-Isoleucine + 2-Oxoglutarate <=> (S)-3-Methyl-2-oxopentanoic acid + L-Glutamate (R02199, EC 2.6.1.42). Catalysed by branched-chain amino acid aminotransferase: GLV81_11960, GLV81_13975, GLV81_15205.

This pathway is Valine, leucine and isoleucine degradation - Phnomibacter ginsenosidimutans.
KEGG pathway fls00280
Class: Metabolism > Amino acid metabolism
